N-acetylneuraminate metabolism in Streptomyces glebosus

Class: Amino-sugar metabolism. Proteins placed by automatic annotation (unreviewed entries).

Member: N-acylneuraminate cytidylyltransferase (EC 2.7.7.43). Genes: Sgleb_28300 (A0A640STM3)
  an N-acylneuraminate + CTP = a CMP-N-acyl-beta-neuraminate + diphosphate [RHEA:11344]
